Exchange and demand reactions in Prochlorothrix hollandica PCC 9006 CALU 1027
Subsystem of EMBL GEMs Prochlorothrix hollandica PCC 9006 CALU 1027, a genome-scale metabolic model of Prochlorothrix hollandica PCC 9006 CALU 1027. It holds 98 reactions.

Boundary reactions, extracellular space, both ways: H2O; H+; Bicarbonate; L-Leucine; 3-Oxoadipate; L-alanine-D-glutamate-meso-2,6-diaminoheptanedioate; 4-Aminobenzoate; L-Alanine; Chloride; L-alanine-D-glutamate-meso-2,6-diaminoheptanedioate-D-alanine; L-Arabinose; Acetaldehyde; Acetate; Phosphate; Inosine; Ammonium; L-Malate; D-Alanine; Glycine; L-Arginine; Fe3+; L-Lysine; L-Aspartate; Potassium; L-Proline; Methanol; Butyrate (n-C4:0); Benzoate; Calcium; 1,5-Diaminopentane; Citrate; Magnesium; Mn2+; Co2+; Zinc; Succinate; Formate; Oxalate; CO2; Cu2+; Cyanate; O2; L-Glutamate; D-Lactate; Deoxyribose; D-Serine; D-Galacturonate; Ethanol; H2; Fe2+; Enterochelin; Fumarate; D-Glucose 1-phosphate; Glycerophosphoglycerol; Alpha-D-Galactose 1-phosphate; D-Galactose; Galactitol; D-Glucuronate; Glycine betaine; Glycerol; Guanosine; Guanine; Hydrogen sulfide; L-Histidine; 4-Hydroxyphenylacetate; 3-(3-hydroxy-phenyl)propionate; Hypoxanthine; Indole 3 acetaldehyde; L-Isoleucine; Myo-Inositol; KDO(2)-lipid IV(A); L-Lactate; Maltoheptaose; Melibiose; L-Methionine; Molybdate; Nitrous oxide; Nitrogen; Nitrite; Nitrate; Undecaprenyl diphosphate galactose-rhamnose-mannose-abequose-acetyl; Propionate (n-C3:0); L-Prolinylglycine; Putrescine; Pyruvate; Sulfate; Urate; L-Valine; Spermidine; Sulfur; Toluene; Xanthosine.
Boundary reactions, cytosol, leaves the system: 2-Octaprenyl-6-hydroxyphenol; 4-Hydroxy-benzyl alcohol; 5'-deoxyribose; Bis-molybdopterin guanine dinucleotide; Heme O; Lipoate (protein bound).